A KEGG organism pathway
Organism: Megalobrama amblycephala (Wuchang bream) (Eukaryotes > Animals > Fishes > Cypriniformes) (part 1 of 2)
Genes are placed on KEGG's reference pathway by orthology. The organism may not use every step.

## Interactions and regulation (reference wiring, genes placed by orthology)
  3',5'-Cyclic AMP activates rapgef2b/rapgef2a and prkacab group (prkacab, prkacaa, prkacba, prkacbb).
  rapgef2b/rapgef2a activates hrasb group (hrasb, hrasa, kras, nras, rras2, rras, mrasa, mrasb, zgc:55558).
  hrasb group activates braf, raf1a/raf1b and araf.
  hrasb group is linked to map3k1 (relation type not given).
  araf activates map2k1 and map2k2a/map2k2b by phosphorylation.
  map2k2a/map2k2b phosphorylates mapk1/mapk3.
  mapk1/mapk3 binds lamtor3.
  mapk1/mapk3 phosphorylates maptb/mapta, stmn1b/stmn1a, pla2g4ab group (pla2g4ab, pla2g4aa, pla2g4f.2, pla2g4f.1, 125261869 [PLA2G4], 125261870 [PLA2G4], 125262001 [PLA2G4], 125245073 [PLA2G4], 125246655 [PLA2G4], 125266030 [PLA2G4], 125266031 [PLA2G4], 125266034 [PLA2G4], 125266162 [PLA2G4], 125266251 [PLA2G4], 125266252 [PLA2G4], 125266253 [PLA2G4], 125266254 [PLA2G4], 125266255 [PLA2G4], 125266256 [PLA2G4], 125266257 [PLA2G4], 125266258 [PLA2G4], 125266259 [PLA2G4], 125266261 [PLA2G4], 125266268 [PLA2G4], 125266277 [PLA2G4], 125266278 [PLA2G4], 125266279 [PLA2G4], 125266336 [PLA2G4]), mknk2b/mknk2a/mknk1, rps6ka3a group (rps6ka3a, rps6ka1, rps6ka3b, rps6kal, rps6ka2), elk1, elk4 and the complex of myca/mycb + max.
  lamtor3 binds map2k1 and map2k2a/map2k2b.
  map2k1 phosphorylates mapk1/mapk3.
  rps6ka3a group phosphorylates atf4b/atf4a.
  mknk2b/mknk2a/mknk1 phosphorylates atf4b/atf4a.
  raf1a/raf1b phosphorylates map2k1 and map2k2a/map2k2b.
  braf phosphorylates map2k1 and map2k2a/map2k2b.
  map3k1 phosphorylates chuk/ikbkb/ikbkg, map2k4a/map2k4b, map2k1 and map2k2a/map2k2b.
  chuk/ikbkb/ikbkg acts indirectly on nfkb1 group (nfkb1, rela, relb, 125276828 [NFKB2]).
  map2k4a/map2k4b binds mapk8ip3, crkl/crk, flna and arrb2b/arrb1/arrb2a.
  map2k4a/map2k4b phosphorylates mapk9 group (mapk9, mapk10, mapk8b, mapk8a).
  mapk8ip3 binds map3k1.
  mapk9 group binds mapk8ip3 and crkl/crk.
  mapk9 group phosphorylates jun group (jun, june, fosab, fosaa, si:ch211-153j24.3), jund, elk1 and tp53/125265599 [TP53].
  mapk9 group inhibits nfatc1 and nfatc3a/nfatc3b by phosphorylation.
  prkacab group phosphorylates rap1aa/rap1b/125256596 [RAP1A].
  rap1aa/rap1b/125256596 [RAP1A] activates braf.
  Diacylglycerol activates prkcaa group (prkcaa, prkcab, prkcbb, prkcba, prkcg) and prkacab group.
  prkcaa group phosphorylates hrasb group and raf1a/raf1b.
  cacna1aa group (cacna1aa, cacna1ab, cacna1bb, cacna1ba, cacna1c, cacna1db, cacna1da, cacna1ea, cacna1eb, cacna1fb, cacna1fa, cacna1g, cacna1ha, cacna1ia, cacna1sa, cacna1sb, cacna2d1a, cacna2d2b, cacna2d2a, cacna2d3a, cacna2d3, cacna2d4a, cacna2d4b, cacnb1, cacnb2a, cacnb3a, cacnb3b, cacnb4a, cacnb4b, cacng1a, cacng1b, cacng2a, cacng3b, cacng3a, cacng4a, cacng4b, cacng5a, cacng5b, cacng6b, cacng6a, cacng7b, cacng7a, cacng8b, cacng8a, 125274417 [CACNA1I], 125253992 [CACNA2D1], 125274423 [CACNG2]) is linked to rasgrf1/rasgrf2a/rasgrf2b and rasgrp4 group (rasgrp4, rasgrp2, rasgrp3, 125263983 [RASGRP2]) via Calcium cation.
  rasgrp4 group activates hrasb group.
  rasgrf1/rasgrf2a/rasgrf2b activates hrasb group.
  egf group (egf, tgfa, fgf1a, fgf1b, fgf2, fgf22, fgf9, fgf6b, fgf8b, fgf10a, fgf16, fgf20b, fgf18b, fgf20a, fgf17, fgf3, fgf4, fgf6a, fgf7, fgf5, fgf10b, fgf18a, fgf24, fgf8a, fgf19, fgf21, fgf23, ngfb, ngfa, bdnf, ntf3, insb, ins, igf1, igf2a, igf2b, pdgfbb, pdgfab, pdgfba, pdgfc, pdgfd, csf1a, kitlgb, kitlga, vegfaa, vegfab, pgfa, pgfb, vegfc, vegfd, hgfa, hgfb, angpt1, angpt2a, angpt2b, efna1b, efna3b, efna5a, efna5b, efna3a, efna1a, efna2a, gdnfa, gdnfb, nrtn, 125246745 [FGF23], 125277562 [INS], 125263758 [PDGFA], 125243739 [ANGPT1], si:dkey-246i14.3, 125251154 [NRTN], 125273283 [ARTN], 125251439 [ARTN]) activates egfra group (egfra, erbb2, erbb3a, erbb3b, erbb4b, erbb4a, fgfr1b, fgfr2, fgfr3, fgfr4, ngfra, nradd, ngfrb, ntrk1, ntrk2a, ntrk2b, insrb, insra, igf1rb, igf1ra, pdgfra, pdgfrb, csf1rb, csf1ra, kita, kitb, flt3, kdrl, flt1, flt4, kdr, met, tek, epha2a, epha2b, ret, 125257816 [EGFR], si:ch73-383l1.1, 125280415 [FGFR1]).
  gna12a group (gna12a, gng12b, gng12a, gng14) activates rasa2.
  rasa2 inhibits hrasb group.
  sos1/sos2 binds grb2a/grb2b.
  sos1/sos2 activates hrasb group.
  grb2a/grb2b binds egfra group.
  nf1b/nf1a inhibits hrasb group.
  rasa1b/rasa1a inhibits hrasb group.
  ptprr group (ptprr, ptpn5, dusp3b, dusp3a) inhibits mapk1/mapk3 by dephosphorylation.
  dusp1 group (dusp1, dusp4, dusp16, dusp2, dusp5, dusp8a, dusp7, dusp6, dusp10) inhibits mapk1/mapk3 by dephosphorylation.
  hspa8 group (hspa8, hspa1b, hsc70, hspa8b, 125278887 [HSPA1_6_8], 125279678 [HSPA1_6_8], 125279684 [HSPA1_6_8], 125279692 [HSPA1_6_8], 125279699 [HSPA1_6_8], 125275396 [HSPA1_6_8], 125275403 [HSPA1_6_8], 125275406 [HSPA1_6_8]) inhibits mapk9 group.
  ppp3ccb group (ppp3ccb, ppp3cb, ppp3ca, ppp3cca, ppp3r1b, ppp3r1a, 125265608 [PPP3C]) dephosphorylates nfatc1 and nfatc3a/nfatc3b.
  The complex of srfa/srfb + elk4 + elk1 induces expression of fosab/fosaa/si:ch211-153j24.3.
  srfa/srfb binds elk1 and elk4.
  rac1l group (rac1l, rac1a, rac1b, cdc42l2, cdc42l, cdc42, rac2, rac3a, rac3b, 125259154 [RAC1], 125271174 [RAC1], 125252961 [RAC1], 125260328 [RAC1]) activates map3k1 and pak1/pak2b/pak2a.
  pak1/pak2b/pak2a phosphorylates map3k2/map3k3/map3k22.
  si:zfos-2326c3.2 phosphorylates map3k1.
  map4k3b/map4k3a phosphorylates map3k1.
  map3k9/map3k10/map3k21 phosphorylates map2k7.
  map2k7 binds mapk8ip3.
  map2k7 phosphorylates mapk9 group.
  map3k8 phosphorylates map3k14b/map3k14a, chuk/ikbkb/ikbkg, map2k1 and map2k2a/map2k2b.
  map3k14b/map3k14a acts indirectly on nfkb1 group.
  map3k14b/map3k14a phosphorylates chuk/ikbkb/ikbkg.
  ppm1ab group (ppm1ab, ppm1nb, ppm1na, ppm1aa) inhibits map2k6, map2k7 and map2k4a/map2k4b by dephosphorylation.
  map2k6 phosphorylates mapk13 group (mapk13, mapk12b, mapk11, mapk14a, mapk12a, mapk14b, zgc:171775).
  mapk13 group phosphorylates atf2, elk1, tp53/125265599 [TP53], elk4, ddit3, max, mef2ca/mef2cb, mapkapk5, mapkapk2b/mapkapk2a/mapkapk3, rps6ka5/rps6ka4 and cdc25b.
  rps6ka5/rps6ka4 phosphorylates atf4b/atf4a.
  mapkapk2b/mapkapk2a/mapkapk3 phosphorylates hspb1/hspb15 and atf4b/atf4a.
  mapkapk5 phosphorylates hspb1/hspb15.
  mapk8ip1b/mapk8ip1a/mapk8ip2 binds mapk9 group, map2k7 and 125264245 [MAP3K11].
  125264245 [MAP3K11] binds mapk8ip3.
  125264245 [MAP3K11] phosphorylates map2k7.
  dusp4 group (dusp4, dusp16, dusp2, dusp5, dusp8a, dusp7, dusp10) inhibits mapk9 group and mapk13 group by dephosphorylation.
  mecom inhibits mapk9 group.
  tnfa activates tnfrsf1a.
  tnfrsf1a is linked to tradd (relation type not given).
  tradd activates traf2a/traf2b/125266915 [TRAF2].
  tradd indirectly activates casp3a/casp3b.
  casp3a/casp3b activates stk3, pak1/pak2b/pak2a and map3k1.
  traf2a/traf2b/125266915 [TRAF2] activates map4k6/map4k2, map3k5/si:ch211-1i11.3, map3k1 and tab1.
  tab1 activates map3k7.
  map3k7 phosphorylates map3k14b/map3k14a, chuk/ikbkb/ikbkg, map2k6 and nlk1/nlk2.
  map3k5/si:ch211-1i11.3 phosphorylates map2k6.
  125262403 [IL1B]/125262404 [IL1B] activates il1rl2 group (il1rl2, 125270894 [IL1R1], 125270896 [IL1R1], 125248378 [IL1RAP]).
  il1rl2 group activates myd88.
  myd88 activates irak1/irak4.
  irak1/irak4 indirectly activates traf6.
  traf6 binds tab1.
  faslg activates fas.
  fas activates daxx.
  daxx activates map3k5/si:ch211-1i11.3.
  tgfb1b group (tgfb1b, tgfb1a, tgfb2, tgfb5, tgfb3) activates tgfbr2b group (tgfbr2b, tgfbr2l, tgfbr1a, tgfbr1b).
  tgfbr2b group activates daxx.
  map3k12/map3k13 phosphorylates map2k7.
  map3k20a/125274155 [ZAK] phosphorylates map2k7.
  akt2l group (akt2l, akt3b, akt2, akt1, akt3a, 125278141 [AKT]) inhibits map3k5/si:ch211-1i11.3 and map2k4a/map2k4b by phosphorylation.
  ptprr group inhibits mapk9 group and mapk13 group by dephosphorylation.
  gadd45ga group (gadd45ga, gadd45ab, gadd45aa, gadd45ba, gadd45bb, 125253299 [GADD45], 125253301 [GADD45]) activates map3k4.
  map3k4 activates map2k6 by phosphorylation.
  tab2 binds traf6.
  tab2 activates map3k7.
  ecsit binds traf6.
  taok2a group (taok2a, taok1b, taok1a, taok3b, taok3a, taok2b) activates map2k6 by phosphorylation.
  ppm1bb/ppm1ba inhibits map3k7 by dephosphorylation.
  ppp5c inhibits map3k5/si:ch211-1i11.3 by dephosphorylation.
  map2k5 phosphorylates mapk7.
  mapk7 phosphorylates nr4a1.

## Genes
  cacna1aa (125274988): LOW QUALITY PROTEIN: voltage-dependent P/Q-type calcium channel subunit alpha-1A [K04344]
  cacna1ab (125256929): calcium channel, voltage-dependent, P/Q type, alpha 1A subunit, b isoform X1 [K04344]
  cacna1bb (125252855): voltage-dependent N-type calcium channel subunit alpha-1B isoform X1 [K04849]
  cacna1ba (125266723): calcium channel, voltage-dependent, N type, alpha 1B subunit, a isoform X1 [K04849]
  cacna1c (125245652): voltage-dependent L-type calcium channel subunit alpha-1C isoform X1 [K04850]
  cacna1db (125280569): voltage-dependent L-type calcium channel subunit alpha-1D isoform X1 [K04851]
  cacna1da (125256332): calcium channel, voltage-dependent, L type, alpha 1D subunit, a isoform X1 [K04851]
  cacna1ea (125279483): voltage-dependent R-type calcium channel subunit alpha-1E isoform X1 [K04852]
  cacna1eb (125250621): voltage-dependent R-type calcium channel subunit alpha-1E isoform X1 [K04852]
  cacna1fb (125279615): calcium channel, voltage-dependent, L type, alpha 1F subunit isoform X1 [K04853]
  cacna1fa (125280153): voltage-dependent L-type calcium channel subunit alpha-1D [K04853]
  cacna1g (125255129): voltage-dependent T-type calcium channel subunit alpha-1G isoform X1 [K04854]
  cacna1ha (125269266): LOW QUALITY PROTEIN: voltage-dependent T-type calcium channel subunit alpha-1H [K04855]
  125274417: voltage-dependent T-type calcium channel subunit alpha-1I-like [K04856]
  cacna1ia (125276034): voltage-dependent T-type calcium channel subunit alpha-1I isoform X1 [K04856]
  cacna1sa (125263059): calcium channel, voltage-dependent, L type, alpha 1S subunit, a isoform X1 [K04857]
  cacna1sb (125279856): calcium channel, voltage-dependent, L type, alpha 1S subunit, b [K04857]
  cacna2d1a (125246166): voltage-dependent calcium channel subunit alpha-2/delta-1a isoform X1 [K04858]
  125253992: LOW QUALITY PROTEIN: voltage-dependent calcium channel subunit alpha-2/delta-1 [K04858]
  cacna2d2b (125263541): voltage-dependent calcium channel subunit alpha-2/delta-2b isoform X1 [K04859]
  cacna2d2a (125273627): voltage-dependent calcium channel subunit alpha-2/delta-2a isoform X1 [K04859]
  cacna2d3a (125280528): voltage-dependent calcium channel subunit alpha-2/delta-3 isoform X1 [K04860]
  cacna2d3 (125256832): voltage-dependent calcium channel subunit alpha-2/delta-3 isoform X1 [K04860]
  cacna2d4a (125245646): voltage-dependent calcium channel subunit alpha-2/delta-4 [K04861]
  cacna2d4b (125247226): voltage-dependent calcium channel subunit alpha-2/delta-4 isoform X1 [K04861]
  cacnb1 (125279347): voltage-dependent L-type calcium channel subunit beta-1 isoform X1 [K04862]
  cacnb2a (125265204): voltage-dependent L-type calcium channel subunit beta-2a isoform X1 [K04863]
  cacnb3a (125259658): voltage-dependent L-type calcium channel subunit beta-3a isoform X1 [K04864]
  cacnb3b (125260718): voltage-dependent L-type calcium channel subunit beta-4 [K04864]
  cacnb4a (125270203): voltage-dependent L-type calcium channel subunit beta-4a isoform X1 [K04865]
  cacnb4b (125274289): voltage-dependent L-type calcium channel subunit beta-4b isoform X1 [K04865]
  cacng1a (125278128): calcium channel, voltage-dependent, gamma subunit 1a [K04866]
  cacng1b (125266360): voltage-dependent calcium channel gamma-1 subunit [K04866]
  125274423: voltage-dependent calcium channel gamma-2 subunit-like [K04867]
  cacng2a (125276133): calcium channel, voltage-dependent, gamma subunit 2a [K04867]
  cacng3b (125271236): voltage-dependent calcium channel gamma-3 subunit [K04868]
  cacng3a (125272720): voltage-dependent calcium channel gamma-3 subunit [K04868]
  cacng4a (125278127): voltage-dependent calcium channel gamma-4 subunit [K04869]
  cacng4b (125266368): calcium channel, voltage-dependent, gamma subunit 4b [K04869]
  cacng5a (125274045): calcium channel, voltage-dependent, gamma subunit 5a isoform X1 [K04870]
  cacng5b (125268429): voltage-dependent calcium channel gamma-5 subunit [K04870]
  cacng6b (125242825): voltage-dependent calcium channel gamma-6 subunit [K04871]
  cacng6a (125275283): calcium channel, voltage-dependent, gamma subunit 6a [K04871]
  cacng7b (125243929): voltage-dependent calcium channel gamma-7 subunit [K04872]
  cacng7a (125275282): calcium channel, voltage-dependent, gamma subunit 7a isoform X1 [K04872]
  cacng8b (125243269): voltage-dependent calcium channel gamma-4 subunit [K04873]
  cacng8a (125275280): calcium channel, voltage-dependent, gamma subunit 8a isoform X1 [K04873]
  prkacab (125278182): cAMP-dependent protein kinase catalytic subunit alpha [K04345; EC 2.7.11.11]
  prkacaa (125255428): protein kinase, cAMP-dependent, catalytic, alpha, genome duplicate a isoform X1 [K04345; EC 2.7.11.11]
  prkacba (125256470): protein kinase, cAMP-dependent, catalytic, beta a [K04345; EC 2.7.11.11]
  prkacbb (125251891): protein kinase, cAMP-dependent, catalytic, beta b [K04345; EC 2.7.11.11]
  prkcaa (125274046): protein kinase C, alpha, a isoform X1 [K02677; EC 2.7.11.13]
  prkcab (125268438): protein kinase C alpha type isoform X1 [K02677; EC 2.7.11.13]
  prkcbb (125271228): protein kinase C beta type isoform X1 [K19662; EC 2.7.11.13]
  prkcba (125272719): protein kinase C, beta a isoform X1 [K19662; EC 2.7.11.13]
  prkcg (125242974): protein kinase C alpha type [K19663; EC 2.7.11.13]
  gna12a (125269719): guanine nucleotide-binding protein subunit alpha-12a [K04346]
  gng12b (125273852): guanine nucleotide-binding protein G(I)/G(S)/G(O) subunit gamma-12 [K04347]
  gng12a (125251023): guanine nucleotide-binding protein G(I)/G(S)/G(O) subunit gamma-12a [K04347]
  gng14 (125266799): GGL domain-containing protein [K04347]
  ppp3ccb (125259177): protein phosphatase 3, catalytic subunit, gamma isozyme, b isoform X1 [K04348; EC 3.1.3.16]
  ppp3cb (125259186): serine/threonine-protein phosphatase 2B catalytic subunit beta isoform isoform X1 [K04348; EC 3.1.3.16]
  ppp3ca (125252654): serine/threonine-protein phosphatase 2B catalytic subunit alpha isoform isoform X1 [K04348; EC 3.1.3.16]
  125265608: serine/threonine-protein phosphatase 2B catalytic subunit alpha isoform isoform X1 [K04348; EC 3.1.3.16]
  ppp3cca (125266516): protein phosphatase 3, catalytic subunit, gamma isozyme, a isoform X1 [K04348; EC 3.1.3.16]
  ppp3r1b (125271895): calcineurin subunit B type 1b [K06268]
  ppp3r1a (125277514): calcineurin subunit B type 1 [K06268]
  rasgrf1 (125254125): ras-specific guanine nucleotide-releasing factor 1 [K04349]
  rasgrf2a (125262487): ras-specific guanine nucleotide-releasing factor 2 [K12326]
  rasgrf2b (125267518): ras-specific guanine nucleotide-releasing factor 2 isoform X1 [K12326]
  rasgrp4 (125253718): RAS guanyl-releasing protein 4 isoform X1 [K04350]
  125263983: RAS guanyl-releasing protein 2 [K12361]
  rasgrp2 (125252910): RAS guanyl-releasing protein 2 [K12361]
  rasgrp3 (125268731): ras guanyl-releasing protein 3 isoform X1 [K12362]
  rapgef2b (125259354): rap guanine nucleotide exchange factor 2 isoform X1 [K08018]
  rapgef2a (125272614): rap guanine nucleotide exchange factor 2 isoform X1 [K08018]
  nf1b (125262238): neurofibromin isoform X1 [K08052]
  nf1a (125248208): neurofibromin isoform X1 [K08052]
  rasa1b (125262369): ras GTPase-activating protein 1 [K04352]
  rasa1a (125267468): ras GTPase-activating protein 1 [K04352]
  rasa2 (125254716): ras GTPase-activating protein 2 isoform X1 [K08053]
  rap1aa (125279745): RAP1A, member of RAS oncogene family a [K04353]
  125256596: ras-related protein Rap-1b-like [K04353]
  rap1b (125246225): ras-related protein Rap-1b [K07836]
  egf (125259410): pro-epidermal growth factor [K04357]
  tgfa (125273800): protransforming growth factor alpha isoform X1 [K08774]
  fgf1a (125259438): putative fibroblast growth factor 1 [K18496]
  fgf1b (125253550): fibroblast growth factor 1b [K18496]
  fgf2 (125267517): fibroblast growth factor 2 [K18497]
  fgf22 (125252395): fibroblast growth factor 22 [K04358]
  fgf9 (125269939): fibroblast growth factor 4A isoform X1 [K04358]
  fgf6b (125244662): fibroblast growth factor 6b [K04358]
  fgf8b (125272363): fibroblast growth factor 8b [K04358]
  fgf10a (125252988): fibroblast growth factor 10a [K04358]
  fgf16 (125259394): fibroblast growth factor 16 [K04358]
  fgf20b (125259448): fibroblast growth factor 20b [K04358]
  fgf18b (125259497): fibroblast growth factor 18b [K04358]
  fgf20a (125272538): fibroblast growth factor 20a [K04358]
  fgf17 (125279781): fibroblast growth factor 17 [K04358]
  fgf3 (125265754): fibroblast growth factor 3 [K04358]
  fgf4 (125265756): fibroblast growth factor 4 [K04358]
  fgf6a (125246952): fibroblast growth factor 6a [K04358]
  fgf7 (125253816): fibroblast growth factor 7 [K04358]
  fgf5 (125266992): fibroblast growth factor 5 [K04358]
  fgf10b (125267262): fibroblast growth factor 10b [K04358]
  fgf18a (125275624): fibroblast growth factor 18a isoform X1 [K04358]
  fgf24 (125251111): fibroblast growth factor 24 isoform X1 [K04358]
  fgf8a (125276967): fibroblast growth factor 8 [K04358]
  fgf19 (125265755): fibroblast growth factor 19 [K22603]
  fgf21 (125276387): fibroblast growth factor 21 [K22429]
  fgf23 (125244656): fibroblast growth factor 23 [K22428]
  125246745: uncharacterized protein LOC125246745 [K22428]
  ngfb (125273541): nerve growth factor isoform X1 [K02582]
  ngfa (125260099): neurotrophin-7 [K02582]
  bdnf (125264749): brain-derived neurotrophic factor isoform X1 [K04355]
  ntf3 (125245370): neurotrophin-3 isoform X1 [K04356]
  insb (125259323): LOW QUALITY PROTEIN: preproinsulin b [K04526]
  ins (125266058): insulin [K04526]
  125277562: insulin [K04526]
  igf1 (125245042): insulin-like growth factor I isoform X1 [K05459]
  igf2a (125265136): insulin-like growth factor 2a [K13769]
  igf2b (125247366): insulin-like growth factor 2b [K13769]
  125263758: platelet-derived growth factor subunit A-like isoform X1 [K04359]
  pdgfbb (125273321): putative cyclin-dependent serine/threonine-protein kinase DDB_G0272797/DDB_G0274007 [K04359]
  pdgfab (125266909): platelet-derived growth factor alpha polypeptide b isoform X1 [K04359]
  pdgfba (125253588): sex-determining region Y protein isoform X1 [K17386]
  pdgfc (125258960): platelet-derived growth factor C isoform X1 [K05450]
  pdgfd (125248816): platelet-derived growth factor D isoform X1 [K05450]
  csf1a (125256822): macrophage colony-stimulating factor 1a isoform X1 [K05453]
  kitlgb (125246412): kit ligand b [K05461]
  kitlga (125247404): kit ligand a [K05461]
  vegfaa (125243192): vascular endothelial growth factor A-A isoform X1 [K05448]
  vegfab (125244347): vascular endothelial growth factor Ab isoform X1 [K05448]
  pgfa (125278795): placenta growth factor [K16859]
  pgfb (125269007): placenta growth factor isoform X1 [K16859]
  vegfc (125272117): vascular endothelial growth factor C isoform X1 [K05449]
  vegfd (125257007): vascular endothelial growth factor D isoform X1 [K05449]
  hgfa (125245538): hepatocyte growth factor a isoform X1 [K05460]
  hgfb (125254287): hepatocyte growth factor [K05460]
  125243739: angiopoietin-1-like [K05465]
  angpt1 (125275122): angiopoietin-1 [K05465]
  angpt2a (125278311): angiopoietin-2a isoform X1 [K05466]
  angpt2b (125274929): angiopoietin-2b isoform X1 [K05466]
  efna1b (125243569): ephrin-A1b [K05462]
  si:dkey-246i14.3 (125243574): ephrin-A4 [K05462]
  efna3b (125243685): ephrin-A3b [K05462]
  efna5a (125252592): ephrin-A5b [K05462]
  efna5b (125279531): ephrin-A5b isoform X1 [K05462]
  efna3a (125275523): ephrin-A3 isoform X1 [K05462]
  efna1a (125275525): ephrin-A1a isoform X1 [K05462]
  efna2a (125251024): ephrin-A2 isoform X1 [K05462]
  gdnfa (125262540): glial cell line-derived neurotrophic factor [K05452]
  gdnfb (125267244): glial cell line-derived neurotrophic factor [K05452]
  125251154: glial cell line-derived neurotrophic factor [K25414]
  nrtn (125256738): neurturin [K25414]
  125273283: glial cell line-derived neurotrophic factor [K25415]
  125251439: neurturin isoform X1 [K25415]
  125257816: LOW QUALITY PROTEIN: epidermal growth factor receptor-like [K04361; EC 2.7.10.1]
  egfra (125250587): epidermal growth factor receptor [K04361; EC 2.7.10.1]
  erbb2 (125255361): LOW QUALITY PROTEIN: receptor tyrosine-protein kinase erbB-2 [K05083; EC 2.7.10.1]
  erbb3a (125274177): LOW QUALITY PROTEIN: receptor tyrosine-protein kinase erbB-3a [K05084; EC 2.7.10.1]
  erbb3b (125260816): receptor tyrosine-protein kinase erbB-3b isoform X1 [K05084; EC 2.7.10.1]
  erbb4b (125270579): receptor tyrosine-protein kinase erbB-4 isoform X1 [K05085; EC 2.7.10.1]
  si:ch73-383l1.1 (125272833): receptor tyrosine-protein kinase erbB-4 [K05085; EC 2.7.10.1]
  erbb4a (125272835): receptor tyrosine-protein kinase erbB-4 isoform X1 [K05085; EC 2.7.10.1]
  fgfr1b (125262353): fibroblast growth factor receptor 1b isoform X1 [K04362; EC 2.7.10.1]
  125280415: fibroblast growth factor receptor 1-A isoform X1 [K04362; EC 2.7.10.1]
  fgfr2 (125276420): fibroblast growth factor receptor 2 isoform X1 [K05093; EC 2.7.10.1]
  fgfr3 (125276568): LOW QUALITY PROTEIN: fibroblast growth factor receptor 3 [K05094; EC 2.7.10.1]
  fgfr4 (125252629): fibroblast growth factor receptor 4 isoform X1 [K05095; EC 2.7.10.1]
  ngfra (125278649): tumor necrosis factor receptor superfamily member 16 isoform X1 [K02583]
  nradd (125243934): tumor necrosis factor receptor superfamily member 16 [K02583]
  ngfrb (125255296): nerve growth factor receptor b isoform X1 [K02583]
  ntrk1 (125242834): high affinity nerve growth factor receptor isoform X1 [K03176; EC 2.7.10.1]
  ntrk2a (125280346): neurotrophic tyrosine kinase, receptor, type 2a isoform X1 [K04360; EC 2.7.10.1]
  ntrk2b (125267895): neurotrophic tyrosine kinase, receptor, type 2b isoform X1 [K04360; EC 2.7.10.1]
  insrb (125263650): insulin receptor b [K04527; EC 2.7.10.1]
  insra (125251149): insulin receptor a [K04527; EC 2.7.10.1]
  igf1rb (125264449): insulin-like growth factor 1b receptor isoform X1 [K05087; EC 2.7.10.1]
  igf1ra (125253737): insulin-like growth factor 1a receptor isoform X1 [K05087; EC 2.7.10.1]
  pdgfra (125277998): platelet-derived growth factor receptor alpha [K04363; EC 2.7.10.1]
  pdgfrb (125275641): platelet-derived growth factor receptor beta [K05089; EC 2.7.10.1]
  csf1rb (125252728): macrophage colony-stimulating factor 1 receptor isoform X1 [K05090; EC 2.7.10.1]
  csf1ra (125275639): macrophage colony-stimulating factor 1 receptor [K05090; EC 2.7.10.1]
  kita (125277997): mast/stem cell growth factor receptor kita isoform X1 [K05091; EC 2.7.10.1]

This pathway is MAPK signaling pathway - Megalobrama amblycephala (Wuchang bream).
KEGG pathway mamb04010
Class: Environmental Information Processing > Signal transduction

The mitogen-activated protein kinase (MAPK) cascade is a highly conserved module that is involved in various cellular functions, including cell proliferation, differentiation and migration. Mammals express at least four distinctly regulated groups of MAPKs, extracellular signal-related kinases (ERK)-1/2, Jun amino-terminal kinases (JNK1/2/3), p38 proteins (p38alpha/beta/gamma/delta) and ERK5, that are activated by specific MAPKKs: MEK1/2 for ERK1/2, MKK3/6 for the p38, MKK4/7 (JNKK1/2) for the JNKs, and MEK5 for ERK5. Each MAPKK, however, can be activated by more than one MAPKKK, increasing the complexity and diversity of MAPK signalling. Presumably each MAPKKK confers responsiveness to distinct stimuli. For example, activation of ERK1/2 by growth factors depends on the MAPKKK c-Raf, but other MAPKKKs may activate ERK1/2 in response to pro-inflammatory stimuli.
